Organism: Allofranklinella schreckenbergeri. Proteins placed by automatic annotation (unreviewed entries).

Sub-pathway: S-adenosyl-L-methionine from L-methionine
Step 1 of 1: methionine adenosyltransferase (EC 2.5.1.6). Genes: metK (EBQ25_09030, A0A3M6Q6C4)
  L-methionine + ATP + H2O = S-adenosyl-L-methionine + phosphate + diphosphate [RHEA:21080]

Pathway: S-adenosyl-L-methionine biosynthesis (amino-acid biosynthesis) in Allofranklinella schreckenbergeri.
